Organism: Magnetospirillum magneticum AMB-1, genome GCF_000009985.1 (Alphaproteobacteria); 3 of 5 orthologous groups of one pathway present.

- XapA, Purine nucleoside phosphorylase (COG0005; EC 2.4.2.1): AMB_RS20840 (WP_011386470.1, 295 aa)
  (1) a purine D-ribonucleoside + phosphate = a purine nucleobase + alpha-D-ribose 1-phosphate. (2) a purine 2'-deoxy-D-ribonucleoside + phosphate = a purine nucleobase + 2-deoxy-alpha-D-ribose 1-phosphate
- Apt, Adenine/guanine phosphoribosyltransferases (COG0503; EC 2.4.2.7): AMB_RS14345 (WP_011385226.1, 174 aa)
  AMP + diphosphate = 5-phospho-alpha-D-ribose 1-diphosphate + adenine
- Hpt1, Hypoxanthine phosphoribosyltransferase (COG2236; EC  2.4.2.8;EC 2.4.2.22): AMB_RS21790 (WP_011386656.1, 151 aa)
  IMP + diphosphate = hypoxanthine + 5-phospho-alpha-D-ribose 1-diphosphate; XMP + diphosphate = xanthine + 5-phospho-alpha-D-ribose 1-diphosphate
Not found in this genome: DeoD (COG0813), HptA (COG0634)

Pathway or system: Purine salvage.
